Organism: Anhinga rufa. Proteins placed by automatic annotation (unreviewed entries).

Member: N-acylneuraminate cytidylyltransferase (EC 2.7.7.43). Genes: Cmas (ANHRUF_R06162, A0A7L3GUJ8)
  an N-acylneuraminate + CTP = a CMP-N-acyl-beta-neuraminate + diphosphate [RHEA:11344]

Pathway: N-acetylneuraminate metabolism (amino-sugar metabolism) in Anhinga rufa.
